# Protein biosynthesis > ribosome biogenesis > large ribosomal subunit (LSU) > LSU proteome > component RPL8

Organism: Eucalyptus grandis
Source: MapMan bin assignment (PLAZA 5.0)

Genes assigned to this bin (2):
- LOC104419669 (60S ribosomal protein L8-3)
- LOC104422750 (60S ribosomal protein L8-3)

Identifier: 17.1.2.1.7
Parent bin: Protein biosynthesis > ribosome biogenesis > large ribosomal subunit (LSU) > LSU proteome
